Glycerol degradation via glycerol kinase pathway in Streptococcus periodonticum

Class: Polyol metabolism. Proteins placed by automatic annotation (unreviewed entries).

Sub-pathway: sn-glycerol 3-phosphate from glycerol
Step 1 of 1: glycerol kinase (EC 2.7.1.30). Genes: glpK (EHW89_08165, A0A3S9MTD2)
  glycerol + ATP = sn-glycerol 3-phosphate + ADP + H(+) [RHEA:21644]
